(R)-pantothenate biosynthesis in Brucella rhizosphaerae

Class: Cofactor biosynthesis. Proteins placed by automatic annotation (unreviewed entries).

Sub-pathway: (R)-pantoate from 3-methyl-2-oxobutanoate
Step 1 of 2: 3-methyl-2-oxobutanoate hydroxymethyltransferase (EC 2.1.2.11). Genes: panB (CEV32_2402, A0A256F537)
  (6R)-5,10-methylene-5,6,7,8-tetrahydrofolate + 3-methyl-2-oxobutanoate + H2O = 2-dehydropantoate + (6S)-5,6,7,8-tetrahydrofolate [RHEA:11824]

Sub-pathway: (R)-pantothenate from (R)-pantoate and beta-alanine
Step 1 of 1: pantoate--beta-alanine ligase (AMP-forming) (EC 6.3.2.1). Genes: panC (CEV32_2401, A0A256F551)
  (R)-pantoate + beta-alanine + ATP = (R)-pantothenate + AMP + diphosphate + H(+) [RHEA:10912]
